DNA replication in Spiroplasma litorale

Class: Genetic information processing. Proteins placed by automatic annotation (unreviewed entries).

Member: ribonucleoside-diphosphate reductase (EC 1.17.4.1). Genes: nrdE (SLITO_v1c00920, A0A0K1W0D7), nrdF (SLITO_v1c00900, A0A0K1W0S3)
  a 2'-deoxyribonucleoside 5'-diphosphate + [thioredoxin]-disulfide + H2O = a ribonucleoside 5'-diphosphate + [thioredoxin]-dithiol [RHEA:23252]
